Urate degradation in Ideonella livida

Class: Purine metabolism. Proteins placed by automatic annotation (unreviewed entries).

Other members. Genes: uraD (G3A44_00275, A0A7C9THP1)
